Pathway: Sulfur relay system - Cellvibrio japonicus
KEGG pathway cja04122
Organism: Cellvibrio japonicus (Prokaryotes > Bacteria > other Gammaproteobacteria > Cellvibrio)
Projected from a reference pathway through KEGG orthologs, so not all of it need apply to this organism.
Class: Genetic Information Processing > Folding, sorting and degradation

Interactions and regulation (reference wiring, genes placed by orthology):
CJA_1466 [iscS] activates rhdA/CJA_1940 [TST]/CJA_2345 [TST].
CJA_1466 [iscS] activates CJA_1333 [tusA]/CJA_2379 [tusA].
CJA_1333 [tusA]/CJA_2379 [tusA] activates dsrE.
dsrE activates CJA_1663 [tusC] and CJA_1661 [tusE].
CJA_1661 [tusE] activates trmU by binding.
moaDE binds moeB.
moaDE activates CJA_1493 [MOCS2B].
CJA_1466 [iscS] activates moeB.
dsrH activates CJA_1663 [tusC].

Genes:
CJA_1466: cysteine desulfurase used in synthesis of Fe-S cluster (tRNA 4-thiouridine sulfurtransferase) [K04487; EC 2.8.1.7]
CJA_1940: thiosulfate sulfurtransferase [K01011; EC 2.8.1.1, 2.8.1.2]
CJA_2345: Rhodanese-like domain protein [K01011; EC 2.8.1.1, 2.8.1.2]
rhdA (CJA_3119): rhodanese [K01011; EC 2.8.1.1, 2.8.1.2]
CJA_1333: Uncharacterized protein family UPF0033 family [K04085; EC 2.8.1.-]
CJA_2379: SirA protein homolog [K04085; EC 2.8.1.-]
dsrH (CJA_1662): DsrH [K07237]
CJA_1663: DsrE/DsrF-like family [K07236]
dsrE (CJA_1664): dsrE protein [K07235; EC 2.8.1.-]
[EC:2.8.1.-]
CJA_1661: DsrC [K11179; EC 2.8.1.-]
trmU (CJA_2490): tRNA (5-methylaminomethyl-2-thiouridylate)-methyltransferase [K00566; EC 2.8.1.13]
CJA_1493: molybdenum cofactor biosynthesis protein E [K03635; EC 2.8.1.12]
moaA (CJA_0321): Molybdenum cofactor biosynthesis protein [K03639; EC 4.1.99.22]
moaDE (CJA_1492): molybdenum cofactor biosynthesis protein D/E [K03636]
moeB (CJA_0654): molybdopterin biosynthesis MoeB protein [K21029; EC 2.7.7.80]
moaC (CJA_1491): molybdenum cofactor biosynthesis protein [K03637; EC 4.6.1.17]
